MapMan bin: Amino acid metabolism > aspartate group amino acid biosynthesis > aspartate-derived amino acids > methionine > salvage pathway > acireductone dioxygenase (ARD)
Species: Manihot esculenta
Database: MapMan bin assignment (MapMan store resource 540)
Identifier: 4.2.2.6.4.5
Parent bin: Amino acid metabolism > aspartate group amino acid biosynthesis > aspartate-derived amino acids > methionine > salvage pathway

Genes assigned to this bin (3):
- LOC110611887 (1,2-dihydroxy-3-keto-5-methylthiopentene dioxygenase 1)
- LOC110611925 (1,2-dihydroxy-3-keto-5-methylthiopentene dioxygenase 2)
- manes.15g032800
